Organism: Tenacibaculum maritimum NCIMB 2154. Proteins placed by automatic annotation (unreviewed entries).

Sub-pathway: 2-amino-4-hydroxy-6-hydroxymethyl-7,8-dihydropteridine diphosphate from 7,8-dihydroneopterin triphosphate
Step 3 of 4: dihydroneopterin aldolase (EC 4.1.2.25). Genes: folB (MARIT_0201, A0A2H1E6Y7)
  7,8-dihydroneopterin = 6-hydroxymethyl-7,8-dihydropterin + glycolaldehyde [RHEA:10540]

Sub-pathway: 7,8-dihydrofolate from 2-amino-4-hydroxy-6-hydroxymethyl-7,8-dihydropteridine diphosphate and 4-aminobenzoate
Step 1 of 2: dihydropteroate synthase (EC 2.5.1.15). Genes: folP (MARIT_0727, A0A2H1E738)
  (7,8-dihydropterin-6-yl)methyl diphosphate + 4-aminobenzoate = 7,8-dihydropteroate + diphosphate [RHEA:19949]

Sub-pathway: 5,6,7,8-tetrahydrofolate from 7,8-dihydrofolate
Step 1 of 1: dihydrofolate reductase (EC 1.5.1.3). Genes: dfrA (MARIT_2867, A0A2H1EDP3)
  (6S)-5,6,7,8-tetrahydrofolate + NADP(+) = 7,8-dihydrofolate + NADPH + H(+) [RHEA:15009]

Not placed at a step:
Other members. Genes: MARIT_2646 (A0A2H1ED91)

Pathway: tetrahydrofolate biosynthesis (cofactor biosynthesis) in Tenacibaculum maritimum NCIMB 2154.
